# Monobactam biosynthesis - Hoylesella saccharolytica JCM 17484
KEGG pathway hsac00261
Organism: Hoylesella saccharolytica JCM 17484 (Prokaryotes > Bacteria > Bacteroidota > Bacteroidales)
Derived from the reference map by orthology, which does not show that the pathway is active here.
Only part of this genome's gene assignments is listed here.
Class: Metabolism > Biosynthesis of other secondary metabolites

Monobactams are beta-lactam antibiotics containing a monocyclic beta-lactam nucleus, which is structurally different from penicillin and cephalosporin core structures with another fused ring. This diagram shows biosynthesis of nocardicin A, a naturally occurring monobactam, via the pentapeptide formed by condensation of L-4-hydroxyphenylglycine (L-pHPG), L-arginine and L-serine. Other naturally occurring monobactams are also shown but the biosynthetic pathway is not yet fully characterized. Sulfazecin and other 3-aminomonobactamic acid derivatives are derived from serine or threonine, and tabtoxinine-beta-lactam is a phytotoxin. Aztreonam, a synthetic monobactam originally isolated as SQ 26,180 from Chromobacterium violaceum, is the first clinically used monobactam.

## Reactions
  L-Aspartate => 4-Phospho-L-aspartate. ATP + L-Aspartate <=> ADP + 4-Phospho-L-aspartate (R00480, EC 2.7.2.4). Catalysed by bifunctional aspartokinase / homoserine dehydrogenase 1: thrA (JCM17484A_12760).
  (2S,4S)-4-Hydroxy-2,3,4,5-tetrahydrodipicolinate => 2,3,4,5-Tetrahydrodipicolinate. 2,3,4,5-Tetrahydrodipicolinate + NAD+ + H2O <=> (2S,4S)-4-Hydroxy-2,3,4,5-tetrahydrodipicolinate + NADH + H+ (R04198, EC 1.17.1.8). Catalysed by 4-hydroxy-tetrahydrodipicolinate reductase: dapB (JCM17484A_04510).
  (2S,4S)-4-Hydroxy-2,3,4,5-tetrahydrodipicolinate => 2,3,4,5-Tetrahydrodipicolinate. 2,3,4,5-Tetrahydrodipicolinate + NADP+ + H2O <=> (2S,4S)-4-Hydroxy-2,3,4,5-tetrahydrodipicolinate + NADPH + H+ (R04199, EC 1.17.1.8). Catalysed by 4-hydroxy-tetrahydrodipicolinate reductase: dapB.
